Sulfate assimilation in Chelonoidis abingdonii

Class: Sulfur metabolism. Proteins placed by automatic annotation (unreviewed entries).

Other members. Genes: PAPSS1 (A0A8C0G821), PAPSS2 (A0A8C0IZN5)
